Organism: Cupriavidus basilensis. Proteins placed by automatic annotation (unreviewed entries).

Sub-pathway: sulfite from sulfate
Step 2 of 3: adenylyl-sulfate kinase (EC 2.7.1.25). Genes: cysC (RR42_s2668, A0A0C4YP31)
  adenosine 5'-phosphosulfate + ATP = 3'-phosphoadenylyl sulfate + ADP + H(+) [RHEA:24152]

Pathway: hydrogen sulfide biosynthesis (sulfur metabolism) in Cupriavidus basilensis.
